Pathway: Porphyrin metabolism - Anaeromicropila herbilytica
KEGG pathway ahb00860
Organism: Anaeromicropila herbilytica (Prokaryotes > Bacteria > Clostridia > Anaeromicropila)
Derived from the reference map by orthology, which does not show that the pathway is active here.
Class: Metabolism > Metabolism of cofactors and vitamins

[Heme biosynthesis, plants and bacteria, glutamate => heme (module M00121, partly present)]
1) L-Glutamate => L-Glutamyl-tRNA(Glu). tRNA(Glu) + L-Glutamate + ATP <=> L-Glutamyl-tRNA(Glu) + Diphosphate + AMP (R05578, EC 6.1.1.17). Catalysed by glutamyl-tRNA synthetase: gltX (bsdtb5_10110).
2) L-Glutamyl-tRNA(Glu) => (S)-4-Amino-5-oxopentanoate. Reaction R04109. No gene is listed for this step.
3) (S)-4-Amino-5-oxopentanoate => 5-Aminolevulinate. 5-Aminolevulinate <=> (S)-4-Amino-5-oxopentanoate (R02272, EC 5.4.3.8). Catalysed by glutamate-1-semialdehyde 2,1-aminomutase: hemL (bsdtb5_34640).
4) 5-Aminolevulinate => Porphobilinogen. 2 5-Aminolevulinate <=> Porphobilinogen + 2 H2O (R00036, EC 4.2.1.24). Catalysed by porphobilinogen synthase: hemB (bsdtb5_34650).
5) Porphobilinogen => Hydroxymethylbilane. 4 Porphobilinogen + H2O <=> Hydroxymethylbilane + 4 Ammonia (R00084, EC 2.5.1.61). Catalysed by hydroxymethylbilane synthase: hemC (bsdtb5_34670).
6) Hydroxymethylbilane => Uroporphyrinogen III. Hydroxymethylbilane <=> Uroporphyrinogen III + H2O (R03165, EC 4.2.1.75). Catalysed by uroporphyrinogen III methyltransferase / synthase: cobA_hemD (bsdtb5_34660).
7) Uroporphyrinogen III => Coproporphyrinogen III. Reaction R03197. No gene is listed for this step.
8) Coproporphyrinogen III => Protoporphyrinogen IX. Reaction R03220 or R06895. No gene is listed for this step.
9) Protoporphyrinogen IX => Protoporphyrin. Protoporphyrinogen IX + 3 Quinone <=> Protoporphyrin + 3 Hydroquinone (R09489, EC 1.3.5.3). Catalysed by menaquinone-dependent protoporphyrinogen oxidase: bsdtb5_18170.
10) Protoporphyrin => Heme. Reaction R00310. No gene is listed for this step.

[Further reactions]
- Uroporphyrinogen III => Precorrin 2. 2 S-Adenosyl-L-methionine + Uroporphyrinogen III <=> 2 S-Adenosyl-L-homocysteine + Precorrin 2 (R03194, EC 2.1.1.107). Catalysed by uroporphyrinogen III methyltransferase / synthase: cobA_hemD.
- Adenosyl cobyrinate a,c diamide => Adenosyl cobyrinate hexaamide. Adenosyl cobyrinate a,c diamide + 4 L-Glutamine + 4 ATP + 4 H2O <=> Adenosyl cobyrinate hexaamide + 4 L-Glutamate + 4 Orthophosphate + 4 ADP (R05225, EC 6.3.5.10). Catalysed by adenosylcobyric acid synthase: cobQ (bsdtb5_42620).
- Adenosyl cobyrinate hexaamide => Adenosyl cobinamide. ATP + Adenosyl cobyrinate hexaamide + (R)-1-Aminopropan-2-ol <=> ADP + Orthophosphate + Adenosyl cobinamide (R07302, EC 6.3.1.10). Catalysed by adenosylcobinamide-phosphate synthase: cbiB (bsdtb5_42600).
- Adenosyl cobyrinate hexaamide => Adenosyl cobinamide phosphate. Adenosyl cobyrinate hexaamide + D-1-Aminopropan-2-ol O-phosphate + ATP <=> Adenosyl cobinamide phosphate + ADP + Orthophosphate (R06529, EC 6.3.1.10). Catalysed by adenosylcobinamide-phosphate synthase: cbiB.
- Dimethylbenzimidazole => N1-(5-Phospho-alpha-D-ribosyl)-5,6-dimethylbenzimidazole. Nicotinate D-ribonucleotide + Dimethylbenzimidazole <=> Nicotinate + N1-(5-Phospho-alpha-D-ribosyl)-5,6-dimethylbenzimidazole + H+ (R04148, EC 2.4.2.21). Catalysed by nicotinate-nucleotide--dimethylbenzimidazole phosphoribosyltransferase: cobT (bsdtb5_42550).
- L-Threonine O-3-phosphate => D-1-Aminopropan-2-ol O-phosphate. L-Threonine O-3-phosphate <=> D-1-Aminopropan-2-ol O-phosphate + CO2 (R06530, EC 4.1.1.81). Catalysed by threonine-phosphate decarboxylase: bsdtb5_13130.
